Organism: Uruburuella suis 125802, genome GCF_022870845.1 (Betaproteobacteria); 9 of 10 orthologous groups of one pathway present.

- PyrB, Asparta (COG0540; Hte carbamoyltransferase, catalytic subunit): LVJ78_RS11850 (WP_132953534.1, 306 aa)
- PyrC, Dihydroorotase (COG0418; EC 3.5.2.3): LVJ78_RS07225 (WP_132953005.1, 347 aa)
  (S)-dihydroorotate + H2O = N-carbamoyl-L-aspartate + H(+)
- PyrD, Dihydroorotate dehydrogenase (COG0167; EC 1.3.5.2): LVJ78_RS01500 (WP_132953544.1, 336 aa), LVJ78_RS03140 (WP_132954704.1, 312 aa)
  (S)-dihydroorotate + a quinone = orotate + a quinol
- PyrE, Orotate phosphoribosyltransferase (COG0461; EC 2.4.2.10): LVJ78_RS10815 (WP_132954042.1, 213 aa)
  orotidine 5'-phosphate + diphosphate = orotate + 5-phospho-alpha-D-ribose 1-diphosphate
- PyrF, Orotidine-5'-phosphate decarboxylase (COG0284; EC 4.1.1.23): LVJ78_RS03705 (WP_132954006.1, 241 aa)
  orotidine 5'-phosphate + H(+) = UMP + CO2
- Adk, Adenylate kinase (COG0563; EC 2.7.4.3): LVJ78_RS07415 (WP_132954257.1, 215 aa)
  AMP + ATP = 2 ADP
- PyrH, Uridylate kinase (COG0528; EC 2.7.4.22): LVJ78_RS01420 (WP_132953560.1, 239 aa)
  UMP + ATP = UDP + ADP
- Ndk, Nucleoside diphosphate kinase (COG0105; EC 2.7.4.6): LVJ78_RS06735 (WP_132952139.1, 141 aa)
  (1) a ribonucleoside 5'-diphosphate + ATP = a ribonucleoside 5'-triphosphate + ADP. (2) a 2'-deoxyribonucleoside 5'-diphosphate + ATP = a 2'-deoxyribonucleoside 5'-triphosphate + ADP
- PyrG, CTP synthase (UTP-ammonia lyase) (COG0504; EC 6.3.4.2): LVJ78_RS06365 (WP_132954375.1, 542 aa)
  UTP + L-glutamine + ATP + H2O = CTP + L-glutamate + ADP + phosphate + 2 H(+)
Not found in this genome: AllB (COG0044)

Pathway or system: Pyrimidine biosynthesis.
